Serotonin biosynthesis in Anabarilius grahami

Class: Aromatic compound metabolism. Proteins placed by automatic annotation (unreviewed entries).

Sub-pathway: serotonin from L-tryptophan
Step 1 of 2: tryptophan 5-monooxygenase (EC 1.14.16.4). Genes: DPX16_17150 (A0A3N0YAR7), DPX16_11800 (A0A3N0Z855)
  (6R)-L-erythro-5,6,7,8-tetrahydrobiopterin + L-tryptophan + O2 = 5-hydroxy-L-tryptophan + (4aS,6R)-4a-hydroxy-L-erythro-5,6,7,8-tetrahydrobiopterin [RHEA:16709]
